Organism: Eurystomus gularis. Proteins placed by automatic annotation (unreviewed entries).

Sub-pathway: selenocysteinyl-tRNA(Sec) from L-seryl-tRNA(Sec) (archaeal/eukaryal route)
Step 2 of 2: O-phospho-L-seryl-tRNA(Sec):L-selenocysteinyl-tRNA synthase (EC 2.9.1.2). Genes: Sepsecs (EURGUL_R06957, A0A7L4D070)
  O-phospho-L-seryl-tRNA(Sec) + selenophosphate + H2O = L-selenocysteinyl-tRNA(Sec) + 2 phosphate [RHEA:25041]

Pathway: selenocysteinyl-tRNA(Sec) biosynthesis (aminoacyl-trna biosynthesis) in Eurystomus gularis.
